Organism: Rickettsia australis str. Cutlack. Proteins placed by automatic annotation (unreviewed entries).

Member: phosphatidylglycerol--prolipoprotein diacylglyceryl transferase (EC 2.5.1.145). Genes: lgt (MC5_00570, H8K911)
  L-cysteinyl-[prolipoprotein] + a 1,2-diacyl-sn-glycero-3-phospho-(1'-sn-glycerol) = an S-1,2-diacyl-sn-glyceryl-L-cysteinyl-[prolipoprotein] + sn-glycerol 1-phosphate + H(+) [RHEA:56712]

Pathway: lipoprotein biosynthesis (diacylglyceryl transfer) (protein modification) in Rickettsia australis str. Cutlack.
